Alanine and Aspartate Metabolism in Chryseobacterium soli DSM 19298
Subsystem of EMBL GEMs Chryseobacterium soli DSM 19298, a genome-scale metabolic model of Chryseobacterium soli DSM 19298. It holds 7 reactions and 12 genes.
The model file names no subsystems; reactions are grouped by the subsystem or pathway that their identifiers have in BiGG, VMH, KEGG or MetaCyc, so a group may be only a fragment of its pathway.

1. Alanine racemase (ALAR), EC 5.1.1.1
   L-Alanine ⇌ D-Alanine  (cytosol)
   Genes: WP_034708973.1

2. L-alanine transaminase (ALATA_L), EC 2.6.1.2
   2-Oxoglutarate + L-Alanine ⇌ L-Glutamate + Pyruvate  (cytosol)
   Genes: WP_034709171.1 or WP_034715282.1

3. Aspartate transaminase (ASPTA), EC 2.6.1.1
   2-Oxoglutarate + L-Aspartate ⇌ L-Glutamate + Oxaloacetate  (cytosol)
   Genes: WP_034711204.1 or WP_034711586.1 or WP_034711619.1 or WP_034714424.1 or WP_034715282.1

4. L-asparaginase (ASNNpp), EC 3.5.1.38
   L-Asparagine + H2O → L-Aspartate + Ammonium  (periplasm)
   Genes: WP_034710464.1

5. L-asparaginase (ASNN), EC 3.5.1.38
   L-Asparagine + H2O → L-Aspartate + Ammonium  (cytosol)
   Genes: WP_034709467.1 or WP_034710464.1 or WP_034711484.1

6. Asparagine synthase (glutamine-hydrolysing) (ASNS1), EC 6.3.5.4
   L-Aspartate + ATP + L-Glutamine + H2O → AMP + L-Asparagine + L-Glutamate + H+ + Diphosphate  (cytosol)
   Genes: WP_034710498.1

7. L-aspartase (ASPT), EC 4.3.1.1
   L-Aspartate → Fumarate + Ammonium  (cytosol)
   Genes: WP_034710644.1

Genes: WP_034708973.1, WP_034709171.1, WP_034715282.1, WP_034709467.1, WP_034710464.1, WP_034711484.1, WP_034710498.1, WP_034710644.1, WP_034711204.1, WP_034711586.1, WP_034711619.1, WP_034714424.1